Organism: Coniosporium apollinis CBS 100218. Proteins placed by automatic annotation (unreviewed entries).

Sub-pathway: (S)-lactate from pyruvate
Step 1 of 1: L-lactate dehydrogenase (EC 1.1.1.27). Genes: W97_05382 (R7YWH4)
  (S)-lactate + NAD(+) = pyruvate + NADH + H(+) [RHEA:23444]

Pathway: pyruvate fermentation to lactate (fermentation) in Coniosporium apollinis CBS 100218.
